Type III secretion system in Jejubacter calystegiae KSNA2

Genome GCF_005671395.1 (Gammaproteobacteria); 5 of 37 orthologous groups present.

- FlgN, Flagellar biosynthesis/type III secretory pathway chaperone FlgN (COG3418): FEM41_RS04940 (WP_138094933.1, 147 aa)
- MltE, Lytic murein transglycosylase or regulatory protein (may contain LysM/invasin domain), includes type III secretion system proteins IagB/IpgF/YsaH (COG0741): FEM41_RS01195 (WP_138093619.1, 360 aa), FEM41_RS09110 (WP_138095673.1, 645 aa), FEM41_RS10285 (WP_138095888.1, 466 aa), FEM41_RS19515 (WP_138097837.1, 204 aa)
- SctL, Flagellar biosynthesis/Type III secretion system stator protein FliH/YscL/OrgB/HrpE, SctL family (COG1317): FEM41_RS04890 (WP_138094923.1, 236 aa)
- SctN, Flagellar biosynthesis/Type III secretion system ATPase FliI/YscN/InvC/EscN, SctN family (COG1157): FEM41_RS04885 (WP_138094922.1, 458 aa)
- SctQ, Flagellar biosynthesis/Type III secretion system protein FliN/YscQ/SpaO/HrcQ, SctQ family (COG1886): FEM41_RS04860 (WP_138094917.1, 134 aa)
Not found in this genome: LcrH (COG6021), LcrQ (COG6030), SctA (COG6009), SctB (COG6010), SctD (COG6011), SctE (COG5613), SctF (COG6012), SctG (COG3126), SctI (COG6013), SctJ (COG4669), SctK (COG6014), SctO (COG6015), SctP (COG6016), SctR (COG4790), SctS (COG4794), SctT (COG4791), SctU (COG4792), SctV (COG4789), SctW (COG6017), SycN (COG6023), TyeA (COG6024), YlqH (COG2257), YopE (COG6025), YopH (COG5599), YopM (COG4886), YopP (COG6026), YopR (COG6028), YopT (COG6029), YscB (COG6020), YscE (COG6019), YscG (COG6018), YscX (COG6022)
